One subsystem of EMBL GEMs Desulfovibrio brasiliensis JCM 12178, a genome-scale metabolic model of Desulfovibrio brasiliensis JCM 12178: 5 reactions and 1 gene.
The model file names no subsystems; reactions are grouped by the subsystem or pathway that their identifiers have in BiGG, VMH, KEGG or MetaCyc, so a group may be only a fragment of its pathway.

- H2O + NMN -> Phosphate + N Ribosylnicotinamide C11H15N2O5 in the cytosol. Nicotinamide ribonucleotide phosphohydrolase (EC 3.1.3.5), encoded by WP_054648044.1.
- Phosphate + N Ribosylnicotinamide C11H15N2O5 <-> H+ + Nicotinamide + Alpha-D-Ribose 1-phosphate in the cytosol. Purine nucleoside phosphorylase (EC 2.4.2.1), no gene assigned.
- H+ + Nicotinate + Alpha-D-Ribose 1-phosphate -> Phosphate + Nicotinate D-ribonucleoside in the cytosol. Nucleotide phosphatase (EC 2.4.2.1), no gene assigned.
- ATP + Nicotinate D-ribonucleoside -> ADP + H+ + Nicotinate D-ribonucleotide in the cytosol. Nicotinate D-ribonucleotide synthase (ATP) (EC 2.7.1.173), no gene assigned.
- H2O + Nicotinate D-ribonucleotide -> Phosphate + Nicotinate D-ribonucleoside in the cytosol. 5'-nucleotidase (EC 3.1.3.5), encoded by WP_054648044.1.

Subsystem: NAD Metabolism